D-gluconate degradation in Catharus fuscescens

Class: Carbohydrate acid metabolism. Proteins placed by automatic annotation (unreviewed entries).

Member: gluconokinase (EC 2.7.1.12). Genes: Idnk (CATFUS_R13202, A0A7L2DDT2)
  D-gluconate + ATP = 6-phospho-D-gluconate + ADP + H(+) [RHEA:19433]
